A KEGG organism pathway
Organism: Swingsia samuiensis (Prokaryotes > Bacteria > Alphaproteobacteria > Swingsia)
Projected from a reference pathway through KEGG orthologs, so not all of it need apply to this organism.

[Genes]
* hfq (E3D00_06930): RNA chaperone Hfq [K03666]
* trpE (E3D00_09790): anthranilate synthase component I [K01657; EC 4.1.3.27]
* E3D00_09795: aminodeoxychorismate/anthranilate synthase component II [K01658; EC 4.1.3.27]
* E3D00_07860: 3-deoxy-7-phosphoheptulonate synthase class II [K01626; EC 2.5.1.54]
* E3D00_06250: PhzF family phenazine biosynthesis protein [K06998; EC 5.3.3.17]
* E3D00_05965: extracellular solute-binding protein [K02055]
* E3D00_05970: ABC transporter ATP-binding protein [K02052]
* E3D00_05345: transcriptional repressor [K09823]
* ribD (E3D00_04230): bifunctional diaminohydroxyphosphoribosylaminopyrimidine deaminase/5-amino-6-(5-phosphoribosylamino)uracil reductase RibD [K11752; EC 3.5.4.26, 1.1.1.193]
* E3D00_05840: efflux transporter outer membrane subunit [K18139]
* E3D00_07660: ABC transporter substrate-binding protein [K02035]
* E3D00_03205: ABC transporter permease [K02033]
* E3D00_03210: ABC transporter permease [K02034]
* E3D00_03200: ABC transporter ATP-binding protein [K02031]
* yidC (E3D00_08145): membrane protein insertase YidC [K03217]
* secE (E3D00_03325): preprotein translocase subunit SecE [K03073]
* secG (E3D00_09775): preprotein translocase subunit SecG [K03075]
* secY (E3D00_01905): preprotein translocase subunit SecY [K03076]
* yajC (E3D00_07995): preprotein translocase subunit YajC [K03210]
* secA (E3D00_06700): preprotein translocase subunit SecA [K03070; EC 7.4.2.8]
* ftsY (E3D00_06295): signal recognition particle-docking protein FtsY [K03110]
* secB (E3D00_08390): protein-export chaperone SecB [K03071]
* E3D00_09570: protein-export chaperone SecB [K03071]
* E3D00_01005: signal recognition particle protein [K03106; EC 3.6.5.4]

The pathway described above: Quorum sensing - Swingsia samuiensis
KEGG pathway ssam02024
Class: Cellular Processes > Cellular community - prokaryotes

Quorum sensing (QS) is a regulatory system that allows bacteria to share information about cell density and adjust gene expression accordingly. All QS bacteria produce and release chemical signal molecules called autoinducers (AIs) that increase in concentration as a function of cell density. The most commonly studied AIs belong to one of the following three categories: acylated homoserine lactones, also referred to as AI-1, used by Gram-negative bacteria; peptide signals, used by Gram-positive bacteria; and AI-2, used by both Gram-negative and Gram-positive bacteria. QS can be divided into at least 4 steps: production of AIs by the bacterial cell; release of AIs, either actively or passively, into the surrounding environment; recognition of AIs by specific receptors; and leading to changes in gene regulation once they exceed a threshold concentration. The processes controlled by QS include virulence, competence, conjugation, antibiotic production, motility, sporulation, and biofilm formation.
